FAD biosynthesis in Calderihabitans maritimus

Class: Cofactor biosynthesis. Proteins placed by automatic annotation (unreviewed entries).

Sub-pathway: FAD from FMN
Step 1 of 1: FAD synthase (EC 2.7.7.2); riboflavin kinase (EC 2.7.1.26). Genes: KKC1_34080 (A0A1Z5HXP0)
  FMN + ATP + H(+) = FAD + diphosphate [RHEA:17237]
  riboflavin + ATP = FMN + ADP + H(+) [RHEA:14357]
